Vesicle trafficking > ER export trafficking > Coat protein II (COPII) coatomer machinery > coat protein complex
Brachypodium distachyon, MapMan bin assignment (PLAZA 5.0)

Identifier: 22.1.1.1
Parent bin: Vesicle trafficking > ER export trafficking > Coat protein II (COPII) coatomer machinery
Child terms with annotated genes: Vesicle trafficking > ER export trafficking > Coat protein II (COPII) coatomer machinery > coat protein complex > scaffolding component Sec13 (3); Vesicle trafficking > ER export trafficking > Coat protein II (COPII) coatomer machinery > coat protein complex > scaffolding component Sec31 (1); Vesicle trafficking > ER export trafficking > Coat protein II (COPII) coatomer machinery > coat protein complex > Sec23/24 cargo adaptor subcomplex (7)

Vesicle trafficking > ER export trafficking > Coat protein II (COPII) coatomer machinery > coat protein complex > scaffolding component Sec13 (3):
- LOC100827135 (protein transport protein SEC13 homolog B)
- LOC100831324 (protein transport protein SEC13 homolog B)
- LOC100842784 (protein transport protein SEC13 homolog B)

Vesicle trafficking > ER export trafficking > Coat protein II (COPII) coatomer machinery > coat protein complex > scaffolding component Sec31 (1):
LOC100831214

Vesicle trafficking > ER export trafficking > Coat protein II (COPII) coatomer machinery > coat protein complex > Sec23/24 cargo adaptor subcomplex (7):
LOC100824425, LOC100828636, LOC100839661, LOC100845132, LOC100833719, LOC100823516, LOC100821842
